Metabolism of xenobiotics by cytochrome P450 in unclassified Anaeroplasmataceae (metagenomic species pangenome msp_1867)
Subsystem of Gut microbiome atlas model msp_1867, a genome-scale metabolic model of unclassified Anaeroplasmataceae (metagenomic species pangenome msp_1867). It holds 18 reactions.
The model file names no subsystems; reactions are grouped by the subsystem or pathway that their identifiers have in BiGG, VMH, KEGG or MetaCyc, so a group may be only a fragment of its pathway.

reaction | equation | compartment | EC | gene rule | PMID
rxn04894: 2,2-Dichloroacetaldehyde:glutathione R-transferase | S-(2,2-Dichloro-1-hydroxy)ethyl glutathione => GSH + 2,2-Dichloroacetaldehyde | cytosol | 2.5.1.18 | - | -
rxn04809: RX:glutathione R-transferase | GSH + (1R,2S)-Naphthalene epoxide => (1R)-Hydroxy-(2R)-glutathionyl-1,2-dihydronaphthalene | cytosol | 2.5.1.18 | - | -
rxn04810: RX:glutathione R-transferase | GSH + (1S,2R)-Naphthalene epoxide => (1R)-Glutathionyl-(2R)-hydroxy-1,2-dihydronaphthalene | cytosol | 2.5.1.18 | - | -
rxn04811: RX:glutathione R-transferase | GSH + (1S,2R)-Naphthalene epoxide => (1S)-Hydroxy-(2S)-glutathionyl-1,2-dihydronaphthalene | cytosol | 2.5.1.18 | - | -
rxn04830: 1-Nitronaphthalene-7,8-oxide:glutathione R-transferase | GSH + 1-Nitronaphthalene-7,8-oxide => 1-Nitro-7-hydroxy-8-glutathionyl-7,8-dihydronaphthalene | cytosol | 2.5.1.18 | - | -
rxn04831: 1-Nitronaphthalene-7,8-oxide:glutathione R-transferase | GSH + 1-Nitronaphthalene-7,8-oxide => 1-Nitro-7-glutathionyl-8-hydroxy-7,8-dihydronaphthalene | cytosol | 2.5.1.18 | - | -
rxn04832: 1-Nitronaphthalene-5,6-oxide:glutathione R-transferase | GSH + 1-Nitronaphthalene-5,6-oxide => 1-Nitro-5-hydroxy-6-glutathionyl-5,6-dihydronaphthalene | cytosol | 2.5.1.18 | - | -
rxn04833: 1-Nitronaphthalene-5,6-oxide:glutathione R-transferase | GSH + 1-Nitronaphthalene-5,6-oxide => 1-Nitro-5-glutathionyl-6-hydroxy-5,6-dihydronaphthalene | cytosol | 2.5.1.18 | - | -
rxn04872: Bromobenzene-3,4-oxide:glutathione R-transferase | GSH + Bromobenzene-3,4-oxide <=> 3,4-Dihydro-3-hydroxy-4-S-glutathionyl bromobenzene | cytosol | 2.5.1.18 | - | -
rxn04873: Bromobenzene-2,3-oxide:glutathione R-transferase | GSH + Bromobenzene-2,3-oxide <=> 2,3-Dihydro-2-S-glutathionyl-3-hydroxy bromobenzene | cytosol | 2.5.1.18 | - | -
rxn04886: Benzo[a]pyrene-4,5-oxide:glutathione R-transferase | GSH + Benzo[a]pyrene-4,5-oxide => 4,5-Dihydro-4-hydroxy-5-S-glutathionyl-benzo[a]pyrene | cytosol | 2.5.1.18 | - | -
rxn04887: Benzo[a]pyrene-7,8-diol:glutathione R-transferase | GSH + Benzo[a]pyrene-7,8-diol <=> H2O + 7,8-Dihydro-7-hydroxy-8-S-glutathionyl-benzo[a]pyrene | cytosol | 2.5.1.18 | - | -
rxn04895: 1,1-Dichloroethylene epoxide:glutathione R-transferase | GSH + 2,2-Dichlorooxirane <=> H+ + Cl- + 2-(S-Glutathionyl)acetyl chloride | cytosol | 2.5.1.18 | - | -
rxn04896: Chloroacetyl chloride:glutathione R-transferase | GSH + Chloroacetyl chloride <=> H+ + Cl- + S-(2-Chloroacetyl)glutathione | cytosol | 2.5.1.18 | - | -
rxn04903: Trichloroethene:glutathione R-transferase | GSH + TCE <=> H+ + Cl- + DCVG | cytosol | 2.5.1.18 | - | -
rxn07181: 2-(S-Glutathionyl)acetyl chloride:glutathione R-transferase | GSH + 2-(S-Glutathionyl)acetyl chloride <=> H+ + Cl- + 2-(S-Glutathionyl)acetyl glutathione | cytosol | 2.5.1.18 | - | -
rxn04916: 1,2-Dibromoethane:glutathione R-transferase | GSH + 1,2-Dibromoethane <=> H+ + 2 HBr + Glutathione episulfonium ion | cytosol | 2.5.1.18 | - | -
rxn04919: 2-Bromoacetaldehyde:glutathione R-transferase | GSH + 2-Bromoacetaldehyde <=> H+ + HBr + S-(Formylmethyl)glutathione | cytosol | 2.5.1.18 | - | -